One subsystem of 9749 (GEMsforTrophicLevels), a genome-scale metabolic model of Delphinapterus leucas: 8 reactions and 9 genes.

1. HMR_3356, EC 1.3.3.6
   (13Z)-eicosenoyl-CoA + O2 => H2O2 + trans,cis-2,13-eicosadienoyl-CoA  (peroxisome)
   Genes: ACOX1 or ACOX3

2. HMR_3357, EC 4.2.1.17
   H2O + trans,cis-2,13-eicosadienoyl-CoA => 3(S)-hydroxy-13-cis-eicosenoyl-CoA  (peroxisome)
   Genes: HADHA and ECI2 and EHHADH and ECI1

3. HMR_3358, EC 1.1.1.35, 1.1.1.211
   3(S)-hydroxy-13-cis-eicosenoyl-CoA + NAD+ => 3-oxo-13-cis-eicosenoyl-CoA + H+ + NADH  (peroxisome)
   Genes: EHHADH and ACAA1 and HSD17B4

4. HMR_3359, EC 2.3.1.16
   3-oxo-13-cis-eicosenoyl-CoA + CoA => acetyl-CoA + cis-vaccenoyl-CoA  (peroxisome)
   Genes: MYO5B and ACAA1

5. HMR_3360, EC 1.3.3.6
   cis-vaccenoyl-CoA + O2 => H2O2 + trans,cis-octadeca-2,11-dienoyl-CoA  (peroxisome)
   Genes: ACOX1 or ACOX3

6. HMR_3361, EC 4.2.1.17
   H2O + trans,cis-octadeca-2,11-dienoyl-CoA => (S)-3-hydroxy-11-cis-octadecenoyl-CoA  (peroxisome)
   Genes: HADHA and ECI2 and EHHADH and ECI1

7. HMR_3362, EC 1.1.1.35, 1.1.1.211
   (S)-3-hydroxy-11-cis-octadecenoyl-CoA + NAD+ => 3-oxo-11-cis-octadecenoyl-CoA + H+ + NADH  (peroxisome)
   Genes: EHHADH and ACAA1 and HSD17B4

8. HMR_3363, EC 2.3.1.16
   3-oxo-11-cis-octadecenoyl-CoA + CoA => acetyl-CoA + palmitoleoyl-CoA  (peroxisome)
   Genes: MYO5B and ACAA1

Genes: ACOX1, ACOX3, HADHA, ECI2, EHHADH, ECI1, ACAA1, HSD17B4, MYO5B

Subsystem: Beta oxidation of unsaturated fatty acids (n-7) (peroxisomal)